# Mismatch repair - Paenibacillus bovis
KEGG pathway pbv03430
Organism: Paenibacillus bovis (Prokaryotes > Bacteria > Bacilli > Paenibacillus)
The steps and any description are KEGG's general ones. This genome's genes are matched to them by orthology.
Class: Genetic Information Processing > Replication and repair

Genes:
  AR543_15345: DNA mismatch repair protein MutS [K03555]
  AR543_09255: endonuclease MutS2 [K07456]
  AR543_15340: DNA mismatch repair protein MutL [K03572]
  AR543_05070: DNA helicase UvrD [K03657; EC 5.6.2.4]
  AR543_15735: DNA/RNA helicase [K03657; EC 5.6.2.4]
  AR543_10705: helicase [K03657; EC 5.6.2.4]
  AR543_19675: DNA helicase UvrD [K03657; EC 5.6.2.4]
  AR543_22185: ATP-dependent DNA helicase PcrA [K03657; EC 5.6.2.4]
  AR543_16945: exodeoxyribonuclease VII large subunit [K03601; EC 3.1.11.6]
  AR543_16940: exodeoxyribonuclease VII small subunit [K03602; EC 3.1.11.6]
  AR543_19745: single-stranded-DNA-specific exonuclease RecJ [K07462; EC 3.1.-.-]
  AR543_02765: single-stranded DNA-binding protein [K03111]
  AR543_09815: DNA polymerase III subunit alpha [K02337; EC 2.7.7.7]
  polC (AR543_11430): PolC-type DNA polymerase III [K03763; EC 2.7.7.7]
  AR543_02880: DNA polymerase III subunit beta [K02338; EC 2.7.7.7]
  AR543_03375: DNA polymerase III subunit gamma/tau [K02343; EC 2.7.7.7]
  AR543_18255: DNA polymerase III subunit delta [K02340; EC 2.7.7.7]
  AR543_02960: DNA polymerase III subunit delta' [K02341; EC 2.7.7.7]
  AR543_10450: DNA polymerase III subunit epsilon [K02342; EC 2.7.7.7]
  AR543_09760: DNA polymerase III subunit epsilon [K02342; EC 2.7.7.7]
  AR543_22180: DNA ligase (NAD(+)) LigA [K01972; EC 6.5.1.2]
  AR543_p0024: hypothetical protein [K06223; EC 2.1.1.72]
